Organism: Marinobacter pelagius. Proteins placed by automatic annotation (unreviewed entries).

Other members. Genes: SAMN04487961_0844 (A0A1I4SSM9), SAMN04487961_1907 (A0A1I4VH26)

Pathway: siroheme biosynthesis (porphyrin-containing compound metabolism) in Marinobacter pelagius.
